# Novobiocin biosynthesis - Methylomagnum ishizawai
KEGG pathway misz00401
Organism: Methylomagnum ishizawai (Prokaryotes > Bacteria > other Gammaproteobacteria > Methylomagnum)
Derived from the reference map by orthology, which does not show that the pathway is active here.
Class: Metabolism > Biosynthesis of other secondary metabolites

## Reactions
* L-Tyrosine <=> 3-(4-Hydroxyphenyl)pyruvate. L-Tyrosine + 2-Oxoglutarate <=> 3-(4-Hydroxyphenyl)pyruvate + L-Glutamate (R00734, EC 2.6.1.1, 2.6.1.9). Catalysed by aspartate aminotransferase: aspC (MishRS11D_14850); histidinol-phosphate aminotransferase: hisC1 (MishRS11D_14380), hisC2 (MishRS11D_14750).
* Prephenate => 3-(4-Hydroxyphenyl)pyruvate. Prephenate + NAD+ <=> 3-(4-Hydroxyphenyl)pyruvate + CO2 + NADH + H+ (R01728, EC 1.3.1.12). Catalysed by prephenate dehydrogenase: MishRS11D_14760.
